# Lipoic acid metabolism - Canis lupus familiaris (dog)
KEGG pathway cfa00785
Organism: Canis lupus familiaris (dog) (Eukaryotes > Animals > Mammals > Carnivora)
Projected from a reference pathway through KEGG orthologs, so not all of it need apply to this organism.
Class: Metabolism > Metabolism of cofactors and vitamins

## Pyruvate oxidation, pyruvate => acetyl-CoA (module M00307, complete in this genome)
(1) Pyruvate + Thiamin diphosphate => 2-(alpha-Hydroxyethyl)thiamine diphosphate. Pyruvate + Thiamin diphosphate <=> 2-(alpha-Hydroxyethyl)thiamine diphosphate + CO2 (R00014, EC 1.2.4.1). Catalysed by pyruvate dehydrogenase E1 component subunit alpha: PDHA2 (119867228); pyruvate dehydrogenase E1 component subunit beta: PDHB (476574).
(2) 2-(alpha-Hydroxyethyl)thiamine diphosphate + Enzyme N6-(lipoyl)lysine <=> [Dihydrolipoyllysine-residue acetyltransferase] S-acetyldihydrolipoyllysine + Thiamin diphosphate (R03270, EC 1.2.4.1). Catalysed by pyruvate dehydrogenase E1 component subunit alpha: PDHA2; pyruvate dehydrogenase E1 component subunit beta: PDHB.
(3) [Dihydrolipoyllysine-residue acetyltransferase] S-acetyldihydrolipoyllysine => Acetyl-CoA + Enzyme N6-(dihydrolipoyl)lysine. Acetyl-CoA + Enzyme N6-(dihydrolipoyl)lysine <=> CoA + [Dihydrolipoyllysine-residue acetyltransferase] S-acetyldihydrolipoyllysine (R02569, EC 2.3.1.12). Catalysed by pyruvate dehydrogenase E2 component (dihydrolipoyllysine-residue acetyltransferase): DLAT (489406).
- Alternative to steps 1-3: Pyruvate => Acetyl-CoA. Pyruvate + CoA + NAD+ <=> Acetyl-CoA + CO2 + NADH + H+ (R00209, EC 1.2.1.104). Catalysed by pyruvate dehydrogenase E1 component subunit alpha: PDHA2; pyruvate dehydrogenase E1 component subunit beta: PDHB; dihydrolipoyl dehydrogenase: DLD (403978); pyruvate dehydrogenase E2 component (dihydrolipoyllysine-residue acetyltransferase): DLAT.
(4) Enzyme N6-(dihydrolipoyl)lysine <=> Enzyme N6-(lipoyl)lysine. Enzyme N6-(dihydrolipoyl)lysine + NAD+ <=> Enzyme N6-(lipoyl)lysine + NADH + H+ (R07618, EC 1.8.1.4). Catalysed by dihydrolipoyl dehydrogenase: DLD.

## Glycine cleavage system (module M00621, complete in this genome)
(1) Glycine + Lipoylprotein <=> [Protein]-S8-aminomethyldihydrolipoyllysine + CO2 (R03425, EC 1.4.4.2). Catalysed by glycine cleavage system P protein (glycine dehydrogenase): GLDC (481534).
(2) [Protein]-S8-aminomethyldihydrolipoyllysine + Tetrahydrofolate <=> Dihydrolipoylprotein + 5,10-Methylenetetrahydrofolate + Ammonia (R04125, EC 2.1.2.10). Catalysed by glycine cleavage system T protein (aminomethyltransferase): AMT (484770), 485342.
(3) Dihydrolipoylprotein <=> Lipoylprotein. Dihydrolipoylprotein + NAD+ <=> Lipoylprotein + NADH + H+ (R03815, EC 1.8.1.4). Catalysed by dihydrolipoyl dehydrogenase: DLD.
(4) From the substrate of step 2: Glycine + Tetrahydrofolate => Ammonia + 5,10-Methylenetetrahydrofolate. Glycine + Tetrahydrofolate + NAD+ <=> 5,10-Methylenetetrahydrofolate + Ammonia + CO2 + NADH + H+ (R01221, EC 1.4.1.27). Catalysed by glycine cleavage system P protein (glycine dehydrogenase): GLDC; dihydrolipoyl dehydrogenase: DLD; glycine cleavage system T protein (aminomethyltransferase): AMT, 485342; glycine cleavage system H protein: GCSH (479633).

## Lipoic acid biosynthesis, animals and bacteria, octanoyl-ACP => dihydrolipoyl-H => dihydrolipoyl-E2 (module M00883, complete in this genome)
(1) Octanoyl-[acp] => [Glycine cleavage system H]-N6-octanoyl-L-lysine. Octanoyl-[acp] + Glycine cleavage system H <=> [Glycine cleavage system H]-N6-octanoyl-L-lysine + Acyl-carrier protein (R12428, EC 2.3.1.181). Catalysed by lipoyl(octanoyl) transferase 2: LIPT2 (485196).
(2) [Glycine cleavage system H]-N6-octanoyl-L-lysine => Dihydrolipoylprotein. [Glycine cleavage system H]-N6-octanoyl-L-lysine + [Fe-S] cluster scaffold protein carrying a [4Fe-4S]2+ cluster + 2 S-Adenosyl-L-methionine + 2 Reduced [2Fe-2S] ferredoxin + 8 H+ <=> Dihydrolipoylprotein + [Fe-S] cluster scaffold protein + 2 Hydrogen sulfide + 4 Fe2+ + 2 L-Methionine + 2 5'-Deoxyadenosine + 2 Oxidized [2Fe-2S] ferredoxin (R12424, EC 2.8.1.8). Catalysed by lipoyl synthase: LIAS (479108).
(3) Dihydrolipoylprotein => Enzyme N6-(dihydrolipoyl)lysine. Dihydrolipoylprotein + Lipoyl-carrier protein E2 <=> Glycine cleavage system H + Enzyme N6-(dihydrolipoyl)lysine (R12432, EC 2.3.1.204). Catalysed by lipoyltransferase 1: LIPT1 (111089955).

## Lipoic acid biosynthesis, plants and bacteria, octanoyl-ACP => dihydrolipoyl-E2/H (module M00881, partly present)
(1) Octanoyl-[acp] => [Lipoyl-carrier protein E2]-N6-octanoyl-L-lysine. Octanoyl-[acp] + Lipoyl-carrier protein E2 <=> [Lipoyl-carrier protein E2]-N6-octanoyl-L-lysine + Acyl-carrier protein (R12427, EC 2.3.1.181). Catalysed by lipoyltransferase 1: LIPT1.
(2) [Lipoyl-carrier protein E2]-N6-octanoyl-L-lysine => Enzyme N6-(dihydrolipoyl)lysine. [Lipoyl-carrier protein E2]-N6-octanoyl-L-lysine + [Fe-S] cluster scaffold protein carrying a [4Fe-4S]2+ cluster + 2 S-Adenosyl-L-methionine + 2 Reduced [2Fe-2S] ferredoxin + 8 H+ <=> Enzyme N6-(dihydrolipoyl)lysine + [Fe-S] cluster scaffold protein + 2 Hydrogen sulfide + 4 Fe2+ + 2 L-Methionine + 2 5'-Deoxyadenosine + 2 Oxidized [2Fe-2S] ferredoxin (R12423, EC 2.8.1.8). Catalysed by lipoyl synthase: LIAS.
(3) From the substrate of step 1: Octanoyl-[acp] => [Glycine cleavage system H]-N6-octanoyl-L-lysine. Reaction R12428 (LIPT2), as in step 1 of module M00883.
(4) [Glycine cleavage system H]-N6-octanoyl-L-lysine => Dihydrolipoylprotein. Reaction R12424 (LIAS), as in step 2 of module M00883.

## Further reactions
- Links Enzyme N6-(dihydrolipoyl)lysine + 2-Methylpropanoyl-CoA and [Dihydrolipoyllysine-residue (2-methylpropanoyl)transferase] S-(2-methylpropanoyl)dihydrolipoyllysine. 2-Methylpropanoyl-CoA + Enzyme N6-(dihydrolipoyl)lysine <=> CoA + [Dihydrolipoyllysine-residue (2-methylpropanoyl)transferase] S-(2-methylpropanoyl)dihydrolipoyllysine (R02662, EC 2.3.1.168). Catalysed by 2-oxoisovalerate dehydrogenase E2 component (dihydrolipoyl transacylase): DBT (479929).
- Links Enzyme N6-(dihydrolipoyl)lysine + (S)-2-Methylbutanoyl-CoA and [Dihydrolipoyllysine-residue (2-methylpropanoyl)transferase] S-(2-methylbutanoyl)dihydrolipoyllysine. (S)-2-Methylbutanoyl-CoA + Enzyme N6-(dihydrolipoyl)lysine <=> CoA + [Dihydrolipoyllysine-residue (2-methylpropanoyl)transferase] S-(2-methylbutanoyl)dihydrolipoyllysine (R03174, EC 2.3.1.168). Catalysed by 2-oxoisovalerate dehydrogenase E2 component (dihydrolipoyl transacylase): DBT.
- Links Enzyme N6-(dihydrolipoyl)lysine + 3-Methylbutanoyl-CoA and [Dihydrolipoyllysine-residue (2-methylpropanoyl)transferase] S-(3-methylbutanoyl)dihydrolipoyllysine. 3-Methylbutanoyl-CoA + Enzyme N6-(dihydrolipoyl)lysine <=> CoA + [Dihydrolipoyllysine-residue (2-methylpropanoyl)transferase] S-(3-methylbutanoyl)dihydrolipoyllysine (R04097, EC 2.3.1.168). Catalysed by 2-oxoisovalerate dehydrogenase E2 component (dihydrolipoyl transacylase): DBT.
- 2-Oxoglutarate + Thiamin diphosphate => 3-Carboxy-1-hydroxypropyl-ThPP. 2-Oxoglutarate + Thiamin diphosphate <=> 3-Carboxy-1-hydroxypropyl-ThPP + CO2 (R00621, EC 1.2.4.2). Catalysed by 2-oxoglutarate dehydrogenase E1 component: OGDH (475499), OGDHL (477748).
- 3-Carboxy-1-hydroxypropyl-ThPP + Enzyme N6-(lipoyl)lysine <=> [Dihydrolipoyllysine-residue succinyltransferase] S-succinyldihydrolipoyllysine + Thiamin diphosphate (R03316, EC 1.2.4.2). Catalysed by 2-oxoglutarate dehydrogenase E1 component: OGDH, OGDHL.
- Links Thiamin diphosphate + 3-Methyl-2-oxobutanoic acid and 2-Methyl-1-hydroxypropyl-ThPP. 3-Methyl-2-oxobutanoic acid + Thiamin diphosphate <=> 2-Methyl-1-hydroxypropyl-ThPP + CO2 (R07599, EC 1.2.4.4). Catalysed by 2-oxoisovalerate dehydrogenase E1 component subunit alpha: BCKDHA (484488); 2-oxoisovalerate dehydrogenase E1 component subunit beta: BCKDHB (474978).
- Links 2-Methyl-1-hydroxypropyl-ThPP + Enzyme N6-(lipoyl)lysine and Thiamin diphosphate + [Dihydrolipoyllysine-residue (2-methylpropanoyl)transferase] S-(2-methylpropanoyl)dihydrolipoyllysine. 2-Methyl-1-hydroxypropyl-ThPP + Enzyme N6-(lipoyl)lysine <=> [Dihydrolipoyllysine-residue (2-methylpropanoyl)transferase] S-(2-methylpropanoyl)dihydrolipoyllysine + Thiamin diphosphate (R07600, EC 1.2.4.4). Catalysed by 2-oxoisovalerate dehydrogenase E1 component subunit alpha: BCKDHA; 2-oxoisovalerate dehydrogenase E1 component subunit beta: BCKDHB.
- Links Thiamin diphosphate + 4-Methyl-2-oxopentanoate and 3-Methyl-1-hydroxybutyl-ThPP. 4-Methyl-2-oxopentanoate + Thiamin diphosphate <=> 3-Methyl-1-hydroxybutyl-ThPP + CO2 (R07601, EC 1.2.4.4). Catalysed by 2-oxoisovalerate dehydrogenase E1 component subunit alpha: BCKDHA; 2-oxoisovalerate dehydrogenase E1 component subunit beta: BCKDHB.
- Links 3-Methyl-1-hydroxybutyl-ThPP + Enzyme N6-(lipoyl)lysine and Thiamin diphosphate + [Dihydrolipoyllysine-residue (2-methylpropanoyl)transferase] S-(3-methylbutanoyl)dihydrolipoyllysine. 3-Methyl-1-hydroxybutyl-ThPP + Enzyme N6-(lipoyl)lysine <=> [Dihydrolipoyllysine-residue (2-methylpropanoyl)transferase] S-(3-methylbutanoyl)dihydrolipoyllysine + Thiamin diphosphate (R07602, EC 1.2.4.4). Catalysed by 2-oxoisovalerate dehydrogenase E1 component subunit alpha: BCKDHA; 2-oxoisovalerate dehydrogenase E1 component subunit beta: BCKDHB.
- Links Thiamin diphosphate + (S)-3-Methyl-2-oxopentanoic acid and 2-Methyl-1-hydroxybutyl-ThPP. (S)-3-Methyl-2-oxopentanoic acid + Thiamin diphosphate <=> 2-Methyl-1-hydroxybutyl-ThPP + CO2 (R07603, EC 1.2.4.4). Catalysed by 2-oxoisovalerate dehydrogenase E1 component subunit alpha: BCKDHA; 2-oxoisovalerate dehydrogenase E1 component subunit beta: BCKDHB.
- Links 2-Methyl-1-hydroxybutyl-ThPP + Enzyme N6-(lipoyl)lysine and Thiamin diphosphate + [Dihydrolipoyllysine-residue (2-methylpropanoyl)transferase] S-(2-methylbutanoyl)dihydrolipoyllysine. 2-Methyl-1-hydroxybutyl-ThPP + Enzyme N6-(lipoyl)lysine <=> [Dihydrolipoyllysine-residue (2-methylpropanoyl)transferase] S-(2-methylbutanoyl)dihydrolipoyllysine + Thiamin diphosphate (R07604, EC 1.2.4.4). Catalysed by 2-oxoisovalerate dehydrogenase E1 component subunit alpha: BCKDHA; 2-oxoisovalerate dehydrogenase E1 component subunit beta: BCKDHB.
- Thiamin diphosphate + 2-Oxoadipate => 4-Carboxy-1-hydroxybutyryl-ThPP. 2-Oxoadipate + Thiamin diphosphate <=> 4-Carboxy-1-hydroxybutyryl-ThPP + CO2 (R13166, EC 1.2.4.-). Catalysed by 2-oxoadipate dehydrogenase E1 component: DHTKD1 (478008).
- 4-Carboxy-1-hydroxybutyryl-ThPP + Enzyme N6-(lipoyl)lysine <=> [Dihydrolipoyllysine-residue succinyltransferase] S-glutaryldihydrolipoyllysine + Thiamin diphosphate (R13167, EC 1.2.4.-). Catalysed by 2-oxoadipate dehydrogenase E1 component: DHTKD1.
- [Dihydrolipoyllysine-residue succinyltransferase] S-glutaryldihydrolipoyllysine => Enzyme N6-(dihydrolipoyl)lysine + Glutaryl-CoA. Glutaryl-CoA + Enzyme N6-(dihydrolipoyl)lysine <=> CoA + [Dihydrolipoyllysine-residue succinyltransferase] S-glutaryldihydrolipoyllysine (R02571, EC 2.3.1.61). Catalysed by 2-oxoglutarate dehydrogenase E2 component (dihydrolipoamide succinyltransferase): DLST (100856446).
- [Dihydrolipoyllysine-residue succinyltransferase] S-succinyldihydrolipoyllysine => Succinyl-CoA + Enzyme N6-(dihydrolipoyl)lysine. Succinyl-CoA + Enzyme N6-(dihydrolipoyl)lysine <=> CoA + [Dihydrolipoyllysine-residue succinyltransferase] S-succinyldihydrolipoyllysine (R02570, EC 2.3.1.61). Catalysed by 2-oxoglutarate dehydrogenase E2 component (dihydrolipoamide succinyltransferase): DLST.
- Lipoyl-AMP => Enzyme N6-(lipoyl)lysine. Lipoyl-AMP + Lipoyl-carrier protein E2 <=> Enzyme N6-(lipoyl)lysine + AMP (R12450). Catalysed by lipoyltransferase 1: LIPT1.

## Modules complete in this genome
- Glycine cleavage system (M00621)
- Pyruvate oxidation, pyruvate => acetyl-CoA (M00307)
- Lipoic acid biosynthesis, eukaryotes, octanoyl-ACP => dihydrolipoyl-H (M00882)
- Lipoic acid biosynthesis, animals and bacteria, octanoyl-ACP => dihydrolipoyl-H => dihydrolipoyl-E2 (M00883)
